Pyridoxal phosphate biosynthesis in Virgibacillus halodenitrificans Bac324

Genome GCF_003667805.1 (Bacilli); 3 of 8 orthologous groups present.

- PdxB, 4-phosphoerythronate dehydrogenase (COG1052; EC 1.1.1.290): D9778_RS01115 (WP_121614664.1, 321 aa), D9778_RS02840 (WP_121614844.1, 321 aa)
  4-phospho-D-erythronate + NAD(+) = (R)-3-hydroxy-2-oxo-4-phosphooxybutanoate + NADH + H(+)
- SNZ1, Pyridoxal 5'-phosphate synthase subunit PdxS (COG0214; EC 4.3.3.6): D9778_RS15740 (WP_071647982.1, 294 aa)
  aldehydo-D-ribose 5-phosphate + D-glyceraldehyde 3-phosphate + L-glutamine = pyridoxal 5'-phosphate + L-glutamate + phosphate + 3 H2O + H(+)
- SNZ2, Pyridoxal 5'-phosphate synthase subunit PdxT (glutamine amidotransferase) (COG0311; EC 4.3.3.6): D9778_RS15735 (WP_121615973.1, 196 aa)
  aldehydo-D-ribose 5-phosphate + D-glyceraldehyde 3-phosphate + L-glutamine = pyridoxal 5'-phosphate + L-glutamate + phosphate + 3 H2O + H(+)
Not found in this genome: dxs (COG1154), pdxA (COG1995), pdxJ (COG0854), pdxK (COG2240), pdxH (COG0259)
